MapMan bin: Protein homeostasis > autophagy > initiation complex > accessory component ATG101
Species: Cucumis sativus
Database: MapMan bin assignment (MapMan store resource 536)
Identifier: 19.3.1.4
Parent bin: Protein homeostasis > autophagy > initiation complex

Genes assigned to this bin (1):
- csav3_6g042980
